A KEGG organism pathway
Organism: Diaphorobacter limosus (Prokaryotes > Bacteria > Betaproteobacteria > Diaphorobacter)
Projected from a reference pathway through KEGG orthologs, so not all of it need apply to this organism.

Reaction sequence 1
Step 1: GTP => 2,5-Diamino-6-(5-phospho-D-ribosylamino)pyrimidin-4(3H)-one. GTP + 4 H2O <=> Formate + 2,5-Diamino-6-(5-phospho-D-ribosylamino)pyrimidin-4(3H)-one + 2 Orthophosphate (R00425, EC 3.5.4.25). Catalysed by 3,4-dihydroxy 2-butanone 4-phosphate synthase / GTP cyclohydrolase II: ribBA (P4826_02225).
Step 2: 2,5-Diamino-6-(5-phospho-D-ribosylamino)pyrimidin-4(3H)-one => 5-Amino-6-(5'-phosphoribosylamino)uracil. 2,5-Diamino-6-(5-phospho-D-ribosylamino)pyrimidin-4(3H)-one + H2O <=> 5-Amino-6-(5'-phosphoribosylamino)uracil + Ammonia (R03459, EC 3.5.4.26). Catalysed by diaminohydroxyphosphoribosylaminopyrimidine deaminase / 5-amino-6-(5-phosphoribosylamino)uracil reductase: ribD (P4826_18585).
Step 3: 5-Amino-6-(5'-phosphoribosylamino)uracil => 5-Amino-6-(5'-phospho-D-ribitylamino)uracil. 5-Amino-6-(5'-phospho-D-ribitylamino)uracil + NADP+ <=> 5-Amino-6-(5'-phosphoribosylamino)uracil + NADPH + H+ (R03458, EC 1.1.1.193). Catalysed by diaminohydroxyphosphoribosylaminopyrimidine deaminase / 5-amino-6-(5-phosphoribosylamino)uracil reductase: ribD.
Step 4: 5-Amino-6-(5'-phospho-D-ribitylamino)uracil => 5-Amino-6-(1-D-ribitylamino)uracil. 5-Amino-6-(5'-phospho-D-ribitylamino)uracil + H2O <=> 5-Amino-6-(1-D-ribitylamino)uracil + Orthophosphate (R07280, EC 3.1.3.104). Catalysed by FMN hydrolase / 5-amino-6-(5-phospho-D-ribitylamino)uracil phosphatase: P4826_06535.
Step 5: New starting compound: D-Ribulose 5-phosphate => L-3,4-Dihydroxybutan-2-one 4-phosphate. D-Ribulose 5-phosphate <=> L-3,4-Dihydroxybutan-2-one 4-phosphate + Formate (R07281, EC 4.1.99.12). Catalysed by 3,4-dihydroxy 2-butanone 4-phosphate synthase / GTP cyclohydrolase II: ribBA.
Step 6: 5-Amino-6-(1-D-ribitylamino)uracil + L-3,4-Dihydroxybutan-2-one 4-phosphate => 6,7-Dimethyl-8-(D-ribityl)lumazine. 5-Amino-6-(1-D-ribitylamino)uracil + L-3,4-Dihydroxybutan-2-one 4-phosphate <=> 6,7-Dimethyl-8-(D-ribityl)lumazine + 2 H2O + Orthophosphate (R04457, EC 2.5.1.78). Catalysed by 6,7-dimethyl-8-ribityllumazine synthase: ribH (P4826_02220).
Step 7: 6,7-Dimethyl-8-(D-ribityl)lumazine => Riboflavin. 2 6,7-Dimethyl-8-(D-ribityl)lumazine <=> Riboflavin + 5-Amino-6-(1-D-ribitylamino)uracil (R00066, EC 2.5.1.9). Catalysed by riboflavin synthase: P4826_13655.
Step 8: Riboflavin => FMN. ATP + Riboflavin <=> ADP + FMN (R00549, EC 2.7.1.26). Catalysed by riboflavin kinase / FMN adenylyltransferase: P4826_07910.
Step 9: FMN => FAD. ATP + FMN <=> Diphosphate + FAD (R00161, EC 2.7.7.2). Catalysed by riboflavin kinase / FMN adenylyltransferase: P4826_07910.

Further reactions
- FMN => Riboflavin. FMN + H2O <=> Riboflavin + Orthophosphate (R00548, EC 3.1.3.102). Catalysed by FMN hydrolase / 5-amino-6-(5-phospho-D-ribitylamino)uracil phosphatase: P4826_06535.
- Reduced FMN => Dimethylbenzimidazole. Reduced FMN + Oxygen <=> Dimethylbenzimidazole + D-Erythrose 4-phosphate + H2O (R09083, EC 1.13.11.79). Catalysed by 5,6-dimethylbenzimidazole synthase: bluB (P4826_18470).
- Dimethylallyl phosphate + Reduced FMN => Prenylated FMNH2. Dimethylallyl phosphate + Reduced FMN <=> Prenylated FMNH2 + Orthophosphate (R11225, EC 2.5.1.129). Catalysed by flavin prenyltransferase: P4826_07470.

Name of this pathway: Riboflavin metabolism - Diaphorobacter limosus
KEGG pathway dls00740
Class: Metabolism > Metabolism of cofactors and vitamins

Modules complete in this genome
- Riboflavin biosynthesis, plants and bacteria, GTP => riboflavin/FMN/FAD (M00125)
